Pathway: Valine, leucine and isoleucine biosynthesis - Mycobacterium cookii
KEGG pathway mcoo00290
Organism: Mycobacterium cookii (Prokaryotes > Bacteria > Actinomycetota > Mycobacterium)
Genes are placed on KEGG's reference pathway by orthology. The organism may not use every step.
Class: Metabolism > Amino acid metabolism

Valine/isoleucine biosynthesis, pyruvate => valine / 2-oxobutanoate => isoleucine (module M00019, complete in this genome):
Step 1: Pyruvate => (S)-2-Acetolactate. (S)-2-Acetolactate + CO2 <=> 2 Pyruvate (R00226, EC 2.2.1.6). Catalysed by acetolactate synthase I/II/III large subunit: MCOO_05910, ilvX (MCOO_26500), MCOO_33890, MCOO_35940, MCOO_42360, ilvB (MCOO_49340); acetolactate synthase I/III small subunit: ilvH (MCOO_49350).
Step 2: (S)-2-Acetolactate <=> 3-Hydroxy-3-methyl-2-oxobutanoic acid (R05071, EC 1.1.1.86). Catalysed by ketol-acid reductoisomerase: ilvC (MCOO_49360).
Step 3: 3-Hydroxy-3-methyl-2-oxobutanoic acid <=> (R)-2,3-Dihydroxy-3-methylbutanoate. (R)-2,3-Dihydroxy-3-methylbutanoate + NADP+ <=> 3-Hydroxy-3-methyl-2-oxobutanoic acid + NADPH + H+ (R04440, EC 1.1.1.86). Catalysed by ketol-acid reductoisomerase: ilvC.
Alternative to steps 2-3: (S)-2-Acetolactate => (R)-2,3-Dihydroxy-3-methylbutanoate. (R)-2,3-Dihydroxy-3-methylbutanoate + NADP+ <=> (S)-2-Acetolactate + NADPH + H+ (R04439, EC 1.1.1.86). Catalysed by ketol-acid reductoisomerase: ilvC.
Step 4: (R)-2,3-Dihydroxy-3-methylbutanoate => 3-Methyl-2-oxobutanoic acid. (R)-2,3-Dihydroxy-3-methylbutanoate <=> 3-Methyl-2-oxobutanoic acid + H2O (R04441, EC 4.2.1.9). Catalysed by dihydroxy-acid dehydratase: ilvD (MCOO_35120).
Step 5: 3-Methyl-2-oxobutanoic acid => L-Valine. L-Valine + 2-Oxoglutarate <=> 3-Methyl-2-oxobutanoic acid + L-Glutamate (R01214, EC 2.6.1.42). Catalysed by branched-chain amino acid aminotransferase: ilvE (MCOO_12240).
Step 6: New starting compound: 2-Oxobutanoate => (S)-2-Aceto-2-hydroxybutanoate. Pyruvate + 2-Oxobutanoate <=> (S)-2-Aceto-2-hydroxybutanoate + CO2 (R08648, EC 2.2.1.6). Catalysed by acetolactate synthase I/II/III large subunit: MCOO_05910, ilvX, MCOO_33890, MCOO_35940, MCOO_42360, ilvB; acetolactate synthase I/III small subunit: ilvH.
Step 7: (S)-2-Aceto-2-hydroxybutanoate <=> (R)-3-Hydroxy-3-methyl-2-oxopentanoate (R05069, EC 1.1.1.86). Catalysed by ketol-acid reductoisomerase: ilvC.
Step 8: (R)-3-Hydroxy-3-methyl-2-oxopentanoate <=> (R)-2,3-Dihydroxy-3-methylpentanoate. (R)-2,3-Dihydroxy-3-methylpentanoate + NADP+ <=> (R)-3-Hydroxy-3-methyl-2-oxopentanoate + NADPH + H+ (R05068, EC 1.1.1.86). Catalysed by ketol-acid reductoisomerase: ilvC.
Step 9: (R)-2,3-Dihydroxy-3-methylpentanoate => (S)-3-Methyl-2-oxopentanoic acid. (R)-2,3-Dihydroxy-3-methylpentanoate <=> (S)-3-Methyl-2-oxopentanoic acid + H2O (R05070, EC 4.2.1.9). Catalysed by dihydroxy-acid dehydratase: ilvD.
Step 10: (S)-3-Methyl-2-oxopentanoic acid => L-Isoleucine. L-Isoleucine + 2-Oxoglutarate <=> (S)-3-Methyl-2-oxopentanoic acid + L-Glutamate (R02199, EC 2.6.1.42). Catalysed by branched-chain amino acid aminotransferase: ilvE.

Leucine biosynthesis, 2-oxoisovalerate => 2-oxoisocaproate (module M00432, complete in this genome):
Step 1: 3-Methyl-2-oxobutanoic acid + Acetyl-CoA => alpha-Isopropylmalate. alpha-Isopropylmalate + CoA <=> Acetyl-CoA + 3-Methyl-2-oxobutanoic acid + H2O (R01213, EC 2.3.3.13). Catalysed by 2-isopropylmalate synthase: leuA (MCOO_28860).
Step 2: alpha-Isopropylmalate <=> (2R,3S)-3-Isopropylmalate. alpha-Isopropylmalate <=> 2-Isopropylmaleate + H2O (R03968, EC 4.2.1.33). Catalysed by 3-isopropylmalate/(R)-2-methylmalate dehydratase large subunit: leuC (MCOO_49450); 3-isopropylmalate/(R)-2-methylmalate dehydratase small subunit: leuD (MCOO_49460). Then: (2R,3S)-3-Isopropylmalate <=> 2-Isopropylmaleate + H2O (R04001, EC 4.2.1.33). Catalysed by 3-isopropylmalate/(R)-2-methylmalate dehydratase large subunit: leuC; 3-isopropylmalate/(R)-2-methylmalate dehydratase small subunit: leuD.
Step 3: (2R,3S)-3-Isopropylmalate => 4-Methyl-2-oxopentanoate. (2R,3S)-3-Isopropylmalate + NAD+ <=> (2S)-2-Isopropyl-3-oxosuccinate + NADH + H+ (R04426, EC 1.1.1.85). Catalysed by 3-isopropylmalate dehydrogenase: leuB (MCOO_49390). Then: 4-Methyl-2-oxopentanoate + CO2 <=> (2S)-2-Isopropyl-3-oxosuccinate (R01652). Non-enzymatic.

Isoleucine biosynthesis, pyruvate => 2-oxobutanoate (module M00535, partly present):
Step 1: Pyruvate => (R)-2-Methylmalate. Reaction R07399. No gene is listed for this step.
Step 2: (R)-2-Methylmalate => 2-Methylmaleate. (R)-2-Methylmalate <=> 2-Methylmaleate + H2O (R03896, EC 4.2.1.35). Catalysed by 3-isopropylmalate/(R)-2-methylmalate dehydratase large subunit: leuC; 3-isopropylmalate/(R)-2-methylmalate dehydratase small subunit: leuD.
Step 3: 2-Methylmaleate => D-erythro-3-Methylmalate. 2-Methylmaleate + H2O <=> D-erythro-3-Methylmalate (R03898, EC 4.2.1.35). Catalysed by 3-isopropylmalate/(R)-2-methylmalate dehydratase large subunit: leuC; 3-isopropylmalate/(R)-2-methylmalate dehydratase small subunit: leuD.
Step 4: D-erythro-3-Methylmalate => 2-Oxobutanoate. 2-Oxobutanoate + CO2 + NADH + H+ <=> D-erythro-3-Methylmalate + NAD+ (R00994, EC 1.1.1.85). Catalysed by 3-isopropylmalate dehydrogenase: leuB.

Further reactions:
L-Threonine => 2-Oxobutanoate. L-Threonine <=> 2-Oxobutanoate + Ammonia (R00996, EC 4.3.1.19). Catalysed by threonine dehydratase: ilvA (MCOO_05760).
3-Methyl-2-oxobutanoic acid <=> L-Valine. L-Valine + Pyruvate <=> 3-Methyl-2-oxobutanoic acid + L-Alanine (R01215, EC 2.6.1.66). Catalysed by alanine-synthesizing transaminase: aspC (MCOO_37120).
L-Leucine <=> 4-Methyl-2-oxopentanoate. L-Leucine + 2-Oxoglutarate <=> 4-Methyl-2-oxopentanoate + L-Glutamate (R01090, EC 2.6.1.42). Catalysed by branched-chain amino acid aminotransferase: ilvE.

Modules complete in this genome:
Valine/isoleucine biosynthesis, pyruvate => valine / 2-oxobutanoate => isoleucine (M00019)
Isoleucine biosynthesis, threonine => 2-oxobutanoate => isoleucine (M00570)
Leucine biosynthesis, 2-oxoisovalerate => 2-oxoisocaproate (M00432)
